Glycerophospholipid metabolism - Babesia bigemina
KEGG pathway bbig00564
Organism: Babesia bigemina (Eukaryotes > Protists > Alveolates > Apicomplexans)
Derived from the reference map by orthology, which does not show that the pathway is active here.
Only part of this genome's gene assignments is listed here.
Class: Metabolism > Lipid metabolism

[Phosphatidylethanolamine (PE) biosynthesis, ethanolamine => PE (module M00092, complete in this genome)]
(1) Ethanolamine => Ethanolamine phosphate. ATP + Ethanolamine <=> ADP + Ethanolamine phosphate (R01468, EC 2.7.1.82). Catalysed by ethanolamine kinase: BBBOND_0105710, BBBOND_0105720.
(2) Ethanolamine phosphate => CDP-ethanolamine. CTP + Ethanolamine phosphate <=> Diphosphate + CDP-ethanolamine (R02038, EC 2.7.7.14). Catalysed by ethanolamine-phosphate cytidylyltransferase: BBBOND_0402140.
(3) CDP-ethanolamine => Phosphatidylethanolamine. CDP-ethanolamine + 1,2-Diacyl-sn-glycerol <=> CMP + Phosphatidylethanolamine (R02057, EC 2.7.8.1). Catalysed by ethanolaminephosphotransferase: BBBOND_0109430.

[Further reactions]
  Choline phosphate => CDP-choline. CTP + Choline phosphate <=> Diphosphate + CDP-choline (R01890, EC 2.7.7.15). Catalysed by choline-phosphate cytidylyltransferase: BBBOND_0105080.
  Phosphatidate => CDP-diacylglycerol. CTP + Phosphatidate <=> Diphosphate + CDP-diacylglycerol (R01799, EC 2.7.7.41). Catalysed by phosphatidate cytidylyltransferase: BBBOND_0105220.
  Phosphatidate => 1,2-Diacyl-sn-glycerol. Phosphatidate + H2O <=> 1,2-Diacyl-sn-glycerol + Orthophosphate (R02239, EC 3.1.3.4). Catalysed by phosphatidate phosphatase LPIN: BBBOND_0201260.
  1,2-Diacyl-sn-glycerol => Phosphatidate. ATP + 1,2-Diacyl-sn-glycerol <=> ADP + Phosphatidate (R02240, EC 2.7.1.107). Catalysed by diacylglycerol kinase (ATP): BBBOND_0310070.
  sn-Glycerol 3-phosphate <=> Glycerone phosphate. sn-Glycerol 3-phosphate + NAD+ <=> Glycerone phosphate + NADH + H+ (R00842, EC 1.1.1.8). Catalysed by glycerol-3-phosphate dehydrogenase (NAD+): BBBOND_0210590.
  sn-Glycerol 3-phosphate <=> Glycerone phosphate. sn-Glycerol 3-phosphate + FAD <=> Glycerone phosphate + FADH2 (R00848, EC 1.1.5.3). Catalysed by glycerol-3-phosphate dehydrogenase: BBBOND_0302300.
  sn-Glycerol 3-phosphate => 1-Acyl-sn-glycerol 3-phosphate. sn-Glycerol 3-phosphate + Acyl-CoA <=> 1-Acyl-sn-glycerol 3-phosphate + CoA (R00851, EC 2.3.1.15). Catalysed by glycerol-3-phosphate O-acyltransferase / dihydroxyacetone phosphate acyltransferase: BBBOND_0209600.
  CDP-diacylglycerol => Phosphatidylglycerophosphate. CDP-diacylglycerol + sn-Glycerol 3-phosphate <=> CMP + Phosphatidylglycerophosphate (R01801, EC 2.7.8.5). Catalysed by CDP-diacylglycerol---glycerol-3-phosphate 3-phosphatidyltransferase: BBBOND_0110070.
  Phosphatidylglycerol => Cardiolipin. 2 Phosphatidylglycerol <=> Cardiolipin + Glycerol (R07390, EC 2.7.8.-). Catalysed by cardiolipin synthase A/B: BBBOND_0201990.
  CDP-diacylglycerol => 1-Phosphatidyl-D-myo-inositol. CDP-diacylglycerol + myo-Inositol <=> CMP + 1-Phosphatidyl-D-myo-inositol (R01802, EC 2.7.8.11). Catalysed by CDP-diacylglycerol--inositol 3-phosphatidyltransferase: BBBOND_0105050.

[Modules complete in this genome]
  Phosphatidylethanolamine (PE) biosynthesis, ethanolamine => PE (M00092)
